1926276.3 (emmamglass/ProbioticsAndWomensHealth): One carbon pool by folate
Organism: Actinomyces culturomici
14 reactions and 11 genes.
The model file names no subsystems; reactions are grouped by the subsystem or pathway that their identifiers have in BiGG, VMH, KEGG or MetaCyc, so a group may be only a fragment of its pathway.
Identifiers like hgi:ABY42_01815 are KEGG genes, often of other species, which seem to stand in for this genome's matching genes.

1. RXN-6321 (rxn24149_c), EC 2.1.2.10
   5-Formyltetrahydrofolate + H+ => 5-10-Methenyltetrahydrofolate + H2O  (cytosol)
   Genes: hgi:ABY42_01815

2. N2-Formyl-N1-(5-phospho-D-ribosyl)glycinamide formyltransferase (rxn35343_c), EC 2.1.2.2
   2 H+ + Tetrahydrofolate + N-Formyl-GAR <=> H2O + 5-10-Methenyltetrahydrofolate + GAR  (cytosol)
   Genes: saq:Sare_4198 or soo:FBF35_05525

3. Methenyltetrahydrofolate Cyclohydrolase (rxn35246_c), EC 3.5.4.9
   H+ + 10-Formyltetrahydrofolate <=> H2O + 5-10-Methenyltetrahydrofolate  (cytosol)
   Genes: soo:FBF35_08180

4. Methylenetetrahydrofolate Dehydrogenase (Nadp+) (rxn32777_c), EC 1.5.1.5
   NADPH + 5-10-Methenyltetrahydrofolate <=> NADP + 5-10-Methylenetetrahydrofolate  (cytosol)
   Genes: soo:FBF35_08180

5. 5-Methyltetrahydrofolate:Nad+ Oxidoreductase (rxn35346_c), EC 1.5.1.20
   NADH + H+ + 5-10-Methylenetetrahydrofolate <=> 5-Methyltetrahydrofolate + NAD  (cytosol)
   Genes: soo:FBF35_04375

6. 5,10-methylenetetrahydrofolate reductase (FADH)-(NADP) (rxn31870_c), EC 1.5.1.20
   NADPH + H+ + 5-10-Methylenetetrahydrofolate <=> NADP + 5-Methyltetrahydrofolate  (cytosol)
   Genes: soo:FBF35_04375

7. 5-Formyltetrahydrofolate Cyclo-Ligase (rxn32228_c), EC 6.3.3.2
   ATP + 5-Formyltetrahydrofolate => ADP + Phosphate + 5-10-Methenyltetrahydrofolate  (cytosol)
   Genes: lpil:LIP_0154 or amy:ADJ76_00255

8. 10-Formyltetrahydrofolate:L-methionyl-tRNA N-formyltransferase (rxn30128_c), EC 2.1.2.9
   L-Methionyl-tRNA + 10-Formyltetrahydrofolate <=> N-Formylmethionyl-tRNA + H+ + Tetrahydrofolate  (cytosol)
   Genes: amy:ADJ76_03195 or thep:DYI95_004580

9. 5,6,7,8-Tetrahydrofolate:Nadp+ Oxidoreductase (rxn12649_c), EC 1.5.1.3
   Folate + 2 NADPH + 2 H+ <=> Tetrahydrofolate + 2 NADP  (cytosol)
   Genes: nml:Namu_2811 or soo:FBF35_06950

10. 5,6,7,8-tetrahydrofolate:NADP+ oxidoreductase (rxn30104_c), EC 1.5.1.3
   NADP + Tetrahydrofolate <=> NADPH + H+ + Dihydrofolate  (cytosol)
   Genes: nml:Namu_2811 or soo:FBF35_06950

11. Dihydrofolate:NAD+ oxidoreductase (rxn01601_c), EC 1.5.1.3
   Dihydrofolate + NAD <=> NADH + H+ + Folate  (cytosol)
   Genes: nml:Namu_2811 or soo:FBF35_06950

12. 5,6,7,8-Tetrahydrofolate:NAD+ oxidoreductase (rxn14120_c), EC 1.5.1.3
   2 NAD + Tetrahydrofolate <=> 2 NADH + 2 H+ + Folate  (cytosol)
   Genes: nml:Namu_2811 or soo:FBF35_06950

13. Dihydrofolate:NADP+ oxidoreductase (rxn01602_c), EC 1.5.1.3
   NADP + Dihydrofolate <=> NADPH + H+ + Folate  (cytosol)
   Genes: nml:Namu_2811 or soo:FBF35_06950

14. 5,6,7,8-Tetrahydrofolate:NAD+ oxidoreductase (rxn32434_c), EC 1.5.1.3
   NADH + H+ + Dihydrofolate <=> NAD + Tetrahydrofolate  (cytosol)
   Genes: nml:Namu_2811 or soo:FBF35_06950